LPS core biosynthesis in Kushneria indalinina DSM 14324

Class: Bacterial outer membrane biogenesis. Proteins placed by automatic annotation (unreviewed entries).

Member: lipid IVA 3-deoxy-D-manno-octulosonic acid transferase (EC 2.4.99.12). Genes: C8D72_3107 (A0A3D9DSL9)
  lipid IVA (E. coli) + CMP-3-deoxy-beta-D-manno-octulosonate = alpha-Kdo-(2->6)-lipid IVA (E. coli) + CMP + H(+) [RHEA:28066]
Member: 3-deoxy-D-manno-octulosonic acid kinase (EC 2.7.1.166). Genes: kdkA (C8D72_3110, A0A3D9DSV5)
  an alpha-Kdo-(2->6)-lipid IVA + ATP = a 4-O-phospho-alpha-Kdo-(2->6)-lipid IVA + ADP + H(+) [RHEA:74271]
